Cell wall biosynthesis in Mitsuokella multacida DSM 20544
Subsystem of AGORA2 Mitsuokella multacida DSM 20544, a genome-scale metabolic model of Mitsuokella multacida DSM 20544, version 2.01. It holds 29 reactions and 16 genes.
Reactions are grouped by the subsystem they have in other AGORA2 strains.

1. N-acetylmuramoyl-L-alanine amidase (AMAA), EC 3.5.1.28
   N-Acetyl-D-muramoyl-L-alanine + H2O → N-Acetyl-D-muramoate + L-alanine  (cytoplasm)
   Genes: 500635.8.peg.430

2. UDP-N-acetylmuramoyl-L-alanine synthetase (UAMAS), EC 6.3.2.8
   L-alanine + ATP + UDP-N-acetylmuramate → ADP + H+ + phosphate + UDP-N-acetylmuramoyl-L-alanine  (cytoplasm)
   Genes: 500635.8.peg.2168

3. UDP-N-acetylmuramoyl-L-alanyl-D-glutamate synthetase (UAMAGS), EC 6.3.2.9
   ATP + D-Glutamate + UDP-N-acetylmuramoyl-L-alanine → ADP + H+ + phosphate + UDP-N-acetylmuramoyl-L-alanyl-D-glutamate  (cytoplasm)
   Genes: 500635.8.peg.2166

4. UDP-N-acetylmuramoyl-L-alanyl-D-glutamyl-meso-2,6-diaminopimelate synthetase (UAAGDS), EC 6.3.2.13
   meso-2,6-Diaminoheptanedioate + ATP + UDP-N-acetylmuramoyl-L-alanyl-D-glutamate → ADP + H+ + phosphate + UDP-N-acetylmuramoyl-L-alanyl-D-gamma-glutamyl-meso-2,6-diaminopimelate  (cytoplasm)
   Genes: 500635.8.peg.2163

5. UDP-N-acetylmuramoyl-L-alanyl-D-glutamyl-meso-2,6-diaminopimeloyl-D-alanyl-D-alanine synthetase (UGMDDS), EC 6.3.2.15
   D-Alanyl-D-alanine + ATP + UDP-N-acetylmuramoyl-L-alanyl-D-gamma-glutamyl-meso-2,6-diaminopimelate → ADP + H+ + phosphate + UDP-N-acetylmuramoyl-L-alanyl-D-glutamyl-meso-2,6-diaminopimeloyl-D-alanyl-D-alanine  (cytoplasm)
   Genes: 500635.8.peg.2164

6. phospho-N-acetylmuramoyl-pentapeptide-transferase (meso-2,6-diaminopimelate) (PAPPT3), EC 2.7.8.13
   Undecaprenyl phosphate + UDP-N-acetylmuramoyl-L-alanyl-D-glutamyl-meso-2,6-diaminopimeloyl-D-alanyl-D-alanine → Undecaprenyl-diphospho-N-acetylmuramoyl-L-alanyl-D-glutamyl-meso-2,6-diaminopimeloyl-D-alanyl-D-alanine + UMP  (cytoplasm)
   Genes: 500635.8.peg.2165

7. UDP-N-acetylglucosamine-N-acetylmuramyl-(pentapeptide)pyrophosphoryl-undecaprenol N-acetylglucosamine transferase (UAGPT3), EC 2.4.1.227
   UDP-N-acetyl-alpha-D-glucosamine(2-) + Undecaprenyl-diphospho-N-acetylmuramoyl-L-alanyl-D-glutamyl-meso-2,6-diaminopimeloyl-D-alanyl-D-alanine → H+ + Undecaprenyl-diphospho-N-acetylmuramoyl-(N-acetylglucosamine)-L-ala-D-glu-meso-2,6-diaminopimeloyl-D-ala-D-ala + UDP  (cytoplasm)
   Genes: 500635.8.peg.2167

8. Peptidoglycan subunit synthesis (PEPGLY)
   Peptidoglycan polymer (n-1 subunits) + H+ + Undecaprenyl-diphospho-N-acetylmuramoyl-(N-acetylglucosamine)-L-ala-D-glu-meso-2,6-diaminopimeloyl-D-ala-D-ala → Peptidoglycan polymer (n subunits) + CO2 + Undecaprenyl diphosphate  (cytoplasm)
   Genes: 500635.8.peg.943 or 500635.8.peg.979

9. undecaprenyl-diphosphatase (UDCPDP), EC 3.6.1.27
   H2O + Undecaprenyl diphosphate → H+ + phosphate + Undecaprenyl phosphate  (cytoplasm)
   Genes: 500635.8.peg.1840

10. UDP-N-acetylglucosamine:undecaprenylphosphate N-acetylglucosamine -1-phosphate transferase (ACGAMT), EC 2.7.8.33
   UDP-N-acetyl-alpha-D-glucosamine(2-) + Undecaprenyl phosphate → UMP + Undecaprenyl diphospho N-acetyl-glucosamine  (cytoplasm)
   Genes: 500635.8.peg.725

11. phospho-N-acetylmuramoyl-pentapeptide-transferase (gamma-glutamate) (PAPPT2), EC 2.7.8.13
   UDP-N-acetylmuramoyl-L-alanyl-gamma-D-glutamyl-L-lysyl-D-alanyl-D-alanine + Undecaprenyl phosphate → Undecaprenyl-diphospho-N-acetylmuramoyl-L-alanyl-gamma-D-glutamyl-L-lysyl-D-alanyl-D-alanine + UMP  (cytoplasm)
   Genes: 500635.8.peg.2165

12. UDP-N-acetylglucosamine-N-acetylmuramyl-(pentapeptide)pyrophosphoryl-undecaprenol N-acetylglucosamine transferase (UAGPT2), EC 2.4.1.227
   Undecaprenyl-diphospho-N-acetylmuramoyl-L-alanyl-gamma-D-glutamyl-L-lysyl-D-alanyl-D-alanine + UDP-N-acetyl-alpha-D-glucosamine(2-) → H+ + Undecaprenyl-diphospho-N-acetylmuramoyl-(N-acetylglucosamine)-L-alanyl-gamma-D-glutamyl-L-lysyl-D-alanyl-D-alanine + UDP  (cytoplasm)
   Genes: 500635.8.peg.2167

13. glucosamine-1-phosphate N-acetyltransferase (G1PACT), EC 2.3.1.157
   Acetyl-CoA + D-Glucosamine 1-phosphate → N-Acetyl-D-glucosamine 1-phosphate + CoA + H+  (cytoplasm)
   Genes: 500635.8.1836_5_4.peg

14. Hexadecanoyl(palmitoyl)-glycerol-3-phosphate O-acyltransferase (HDG3PACT)
   Glycerol 3-phosphate + fa6coa,Iso-C16:0 CoA Isohexadecanoyl-CoA ⇌ 1-hexadecanoyl-sn-glycerol 3-phosphate + CoA  (cytoplasm)
   Genes: 500635.8.peg.2009 and 500635.8.peg.231

15. phosphoglucosamine mutase (PGAMT), EC 5.4.2.10
   D-Glucosamine 1-phosphate ⇌ D-Glucosamine 6-phosphate  (cytoplasm)
   Genes: 500635.8.880_3.peg

16. Stearoyl-glycerol-3-phosphate O-acyltransferase (SGAT)
   Glycerol 3-phosphate + Stearoyl-CoA (n-C18:0CoA) → 1-octadecanoyl-sn-glycerol 3-phosphate + CoA  (cytoplasm)
   Genes: 500635.8.peg.2009 and 500635.8.peg.231

17. Tetradecanoyl-CoA(myristoyl)-glycerol-3-phosphate O-acyltransferase (TDG3PACT)
   Glycerol 3-phosphate + Tetradecanoyl-CoA (n-C14:0CoA) ⇌ 1-tetradecanoyl-sn-glycerol 3-phosphate + CoA  (cytoplasm)
   Genes: 500635.8.peg.2009 and 500635.8.peg.231

18. DTDP-4-Dehydrorhamnose 3, 5-Epimerase (TDPDRE), EC 5.1.3.13
   dTDP-4-dehydro-6-deoxy-alpha-D-glucose(2-) → dTDP-4-dehydro-6-deoxy-L-mannose(2-)  (cytoplasm)

19. myristoyl-lipoteichoic acid synthesis (n=24), linked, N-acetylglucosamine substituted (TECA5S140), EC 2.7.8.-
   Myristoyllipoteichoic acid (n=24), linked, unsubstituted + 24 UDP-N-acetyl-alpha-D-glucosamine(2-) ⇌ 24 H+ + Myristoyllipoteichoic acid (n=24), linked, N-acetyl-D-glucosamine + 24 UDP  (cytoplasm)
   Genes: 500635.8.peg.725

20. palmitoyl-lipoteichoic acid synthesis (n=24), linked, N-acetylglucosamine substituted (TECA5S160), EC 2.7.8.-
   Palmitoyllipoteichoic acid (n=24), linked, unsubstituted + 24 UDP-N-acetyl-alpha-D-glucosamine(2-) ⇌ 24 H+ + Palmitoyllipoteichoic acid (n=24), linked, N-acetyl-D-glucosamine + 24 UDP  (cytoplasm)
   Genes: 500635.8.peg.725

21. stearoyl-lipoteichoic acid synthesis (n=24), linked, N-acetylglucosamine substituted (TECA5S180), EC 2.7.8.-
   Stearoyllipoteichoic acid (n=24), linked, unsubstituted + 24 UDP-N-acetyl-alpha-D-glucosamine(2-) ⇌ 24 H+ + Stearoyllipoteichoic acid (n=24), linked, N-acetyl-D-glucosamine + 24 UDP  (cytoplasm)
   Genes: 500635.8.peg.725

22. anteisopentadecanoyl-lipoteichoic acid synthesis (n=24), linked, N-acetylglucosamine substituted (TECA5SAI15), EC 2.7.8.-
   Anteisopentadecanoyllipoteichoic acid (n=24), linked, unsubstituted + 24 UDP-N-acetyl-alpha-D-glucosamine(2-) ⇌ Anteisopentadecanoyllipoteichoic acid (n=24), linked, N-acetyl-D-glucosamine + 24 H+ + 24 UDP  (cytoplasm)
   Genes: 500635.8.peg.725

23. anteisoheptadecanoyl-lipoteichoic acid synthesis (n=24), linked, N-acetylglucosamine substituted (TECA5SAI17), EC 2.7.8.-
   Anteisoheptadecanoyllipoteichoic acid (n=24), linked, unsubstituted + 24 UDP-N-acetyl-alpha-D-glucosamine(2-) ⇌ Anteisoheptadecanoyllipoteichoic acid (n=24), linked, N-acetyl-D-glucosamine + 24 H+ + 24 UDP  (cytoplasm)
   Genes: 500635.8.peg.725

24. isotetradecanoyl-lipoteichoic acid synthesis (n=24), linked, N-acetylglucosamine substituted (TECA5SI14), EC 2.7.8.-
   Isotetradecanoyllipoteichoic acid (n=24), linked, unsubstituted + 24 UDP-N-acetyl-alpha-D-glucosamine(2-) ⇌ 24 H+ + Isotetradecanoyllipoteichoic acid (n=24), linked, N-acetyl-D-glucosamine + 24 UDP  (cytoplasm)
   Genes: 500635.8.peg.725

25. isopentadecanoyl-lipoteichoic acid synthesis (n=24), linked, N-acetylglucosamine substituted (TECA5SI15), EC 2.7.8.-
   Isopentadecanoyllipoteichoic acid (n=24), linked, unsubstituted + 24 UDP-N-acetyl-alpha-D-glucosamine(2-) ⇌ 24 H+ + Isopentadecanoyllipoteichoic acid (n=24), linked, N-acetyl-D-glucosamine + 24 UDP  (cytoplasm)
   Genes: 500635.8.peg.725

26. isohexadecanoyl-lipoteichoic acid synthesis (n=24), linked, N-acetylglucosamine substituted (TECA5SI16), EC 2.7.8.-
   Isohexadecanoyllipoteichoic acid (n=24), linked, unsubstituted + 24 UDP-N-acetyl-alpha-D-glucosamine(2-) ⇌ 24 H+ + Isohexadecanoyllipoteichoic acid (n=24), linked, N-acetyl-D-glucosamine + 24 UDP  (cytoplasm)
   Genes: 500635.8.peg.725

27. isoheptadecanoyl-lipoteichoic acid synthesis (n=24), linked, N-acetylglucosamine substituted (TECA5SI17), EC 2.7.8.-
   Isoheptadecanoyllipoteichoic acid (n=24), linked, unsubstituted + 24 UDP-N-acetyl-alpha-D-glucosamine(2-) ⇌ 24 H+ + Isoheptadecanoyllipoteichoic acid (n=24), linked, N-acetyl-D-glucosamine + 24 UDP  (cytoplasm)
   Genes: 500635.8.peg.725

28. UDP-N-acetylenolpyruvoylglucosamine reductase (UAPGR), EC 1.1.1.158
   H+ + NADPH + UDP-N-acetyl-3-O-(1-carboxyvinyl)-D-glucosamine → NADP+ + UDP-N-acetylmuramate  (cytoplasm)
   Genes: 500635.8.peg.971

29. Undecaprenyl diphosphate synthase (UDCPDPS), EC 2.5.1.31
   Farnesyl diphosphate + 8 Isopentenyl diphosphate → 8 Diphosphate + Undecaprenyl diphosphate  (cytoplasm)